Organism: Marchantia polymorpha
Source: MapMan bin assignment (MapMan store resource 538)

Genes assigned to this bin (1):
- mapoly0060s0062

MapMan bin: Protein homeostasis > ubiquitin-proteasome system > ubiquitin-fold protein conjugation > SUMO conjugation (sumoylation) > SUMO E3 ligase activities > E3 ligase (SIZ1)
Identifier: 19.2.2.2.4.1
Parent bin: Protein homeostasis > ubiquitin-proteasome system > ubiquitin-fold protein conjugation > SUMO conjugation (sumoylation) > SUMO E3 ligase activities
